Pathway: ABC transporters - Pleomorphomonas sp. SM30
KEGG pathway pleo02010
Organism: Pleomorphomonas sp. SM30 (Prokaryotes > Bacteria > Alphaproteobacteria > Pleomorphomonas)
Projected from a reference pathway through KEGG orthologs, so not all of it need apply to this organism.
Class: Environmental Information Processing > Membrane transport

[Interactions and regulation (reference wiring, genes placed by orthology)]
Sulfate/Thiosulfate is linked to the complex of cysA_4 + cysW_2 + cysT (relation type not given).
Orthophosphate is linked to the complex of pstB + pstA + pstC + pstS/OHA_1_02988 [pstS] (relation type not given).
Nitrate/Nitrite/Cyanate is linked to the complex of cmpC + cmpB_2 + nrtA_1 (relation type not given).
Orthophosphoric monoester is linked to the complex of phnC + phnE_1/phnE_2 + phnD (relation type not given).
Capsular polysaccharide is linked to the complex of kpsM_1/kpsM_2 + kpsT + smc_2/smc_3 (relation type not given).
Alkanesulfonate is linked to the complex of ssuB_4 + ssuC_9 + ssuA_4 (relation type not given).
4-Amino-5-hydroxymethyl-2-methylpyrimidine/N-Formyl-4-amino-5-aminomethyl-2-methylpyrimidine is linked to the complex of ssuB_3 + ssuC_8 + OHA_1_03475 [thiY] (relation type not given).
Octopine/Nopaline is linked to the complex of occP + occQ/hisQ_2 + occM_3/occM_4 + occT (relation type not given).
Spermidine/Putrescine is linked to the complex of potA_1 group (potA_1, malK_3, potA_11, potA_8, potA_2, potA_3, potA_9) + potB_1 group (potB_1, potB_5, potH_2, potH_1, potB_2, potB_3, potB_7) + ydcV_1 group (ydcV_1, ydcV_5, ydcV_9, ydcV_7, ydcV_2, ydcV_3, ydcV_8) + potD_2 group (potD_2, potD_1, potF_1, potD, potF_3, OHA_1_00434 [potD], OHA_1_01314 [potD]) (relation type not given).
Fe3+ is linked to the complex of potA_4 + modB_2 + futA1/OHA_1_00262 [afuA] (relation type not given).
Molybdate is linked to the complex of cysA_3 + modB_1 + modA (relation type not given).
L-Amino acid is linked to the complex of glnQ_4 + yhdY + yecS_1 + aapJ (relation type not given).
Lipoprotein is linked to the complex of lolD_1 + lolE (relation type not given).
Putrescine is linked to the complex of ydcV_12 + potA_14 + potF_4 + potH_3 (relation type not given).
L-Arginine/L-Ornithine is linked to the complex of glnQ_2 + hisQ_1 + occM_1 + hisJ/argT_1 (relation type not given).
Lipopolysaccharide is linked to the complex of lptB_2 + lptG + OHA_1_00869 [lptF] (relation type not given).
Heme is linked to the complex of ccmA + ccmB + ccmC (relation type not given).
Maltose/Maltodextrin is linked to malK_1 group (malK_1, malK_4, ugpC_2, ugpC_4, sugC_1, sugC_2) (relation type not given).
Betaine/Choline/L-Proline is linked to the complex of opuAA_2/opuAA_3/opuAA_1 + opuAB_1/opuAB_2/proW + gbuC group (gbuC, OHA_1_01349 [proX], OHA_1_00409 [proX], OHA_1_00553 [proX]) (relation type not given).
Galactose oligosaccharide/Cyclomaltodextrin/Maltodextrin is linked to malK_1 group (relation type not given).
L-Valine/L-Leucine/L-Isoleucine is linked to the complex of livF_4 group (livF_4, livF_5, livF_6, livF_3, livF_1) + lptB_3 group (lptB_3, lptB_4, lptB_5, glnQ_1, lptB_1) + livH_4 group (livH_4, OHA_1_03865 [livM], OHA_1_04024 [livM], OHA_1_04032 [livM], OHA_1_00033 [livM]) + livH_6 group (livH_6, livH_7, livH_8, livH_1, livH_5, livH_2) + livJ group (livJ, OHA_1_03866 [livK], OHA_1_02390 [livK], OHA_1_04028 [livK], OHA_1_04036 [livK], OHA_1_00038 [livK], OHA_1_03255 [livK]) (relation type not given).
Melibiose/Raffinose/Isomaltotriose is linked to ugpC_2 group (ugpC_2, ugpC_4, sugC_1, sugC_2) (relation type not given).
Lactose/L-Arabinose is linked to ugpC_6 (relation type not given).
Mannitol/D-Sorbitol is linked to the complex of malK_1 group + sugB_3 + ugpA_1 + OHA_1_03639 [smoE] (relation type not given).
Urea is linked to the complex of livF/livF_2 + rbsA_3/rbsA_2 + OHA_2_00088 [urtC]/OHA_1_02475 [urtC] + livH/livH_3 + amiC_1/amiC_2/amiC_3 (relation type not given).
Sucrose/Maltose/alpha,alpha-Trehalose is linked to the complex of OHA_1_01231 [aglE] + malK_2 group (malK_2, ugpC_2, ugpC_4, sugC_1, sugC_2) + araQ_2 + lacF_2 (relation type not given).
Digalacturonate is linked to the complex of araQ_1 + lacF_1 + msmE (relation type not given).
Oligopeptide is linked to the complex of gsiA_1 + oppC + oppB + oppA_1 (relation type not given).
Dipeptide/Heme/5-Aminolevulinate is linked to the complex of oppF_5/oppF_4 + oppD_3/ddpD_2 + dppC/gsiD_3 + dppB_2/dppB_3 + dppA_2/dppA_1 (relation type not given).
alpha,alpha-Trehalose/Maltose is linked to malK_1/malK_4 (relation type not given).
Cellobiose is linked to ugpC_2 group (relation type not given).
alpha-1,5-L-Arabinobiose/alpha-1,5-L-Arabinotriose/alpha-1,5-L-Arabinotetraose is linked to ugpC_2 group (relation type not given).
Chitobiose is linked to ugpC_2 group (relation type not given).
Phospholipid is linked to the complex of OHA_1_04380 [mlaF] + mlaE + OHA_1_04381 [mlaD] (relation type not given).
D-Glucose/D-Mannose is linked to ugpC_2 group (relation type not given).
Adenosine/Inosine/Uridine is linked to the complex of tmpC group (tmpC, OHA_1_00585 [bmpA], OHA_1_02444 [bmpA], OHA_1_04329 [bmpA], OHA_1_02836 [bmpA], OHA_1_03162 [bmpA]) + OHA_1_03159 [nupC] group (OHA_1_03159 [nupC], OHA_1_02448 [nupC], OHA_1_04331 [nupC], OHA_1_02801 [nupC], OHA_1_00584 [nupC]) + rbsA_2 group (rbsA_2, mglA_3, lsrA, mglA_5, mglA_1) + OHA_1_02802 [nupB] group (OHA_1_02802 [nupB], OHA_1_00583 [nupB], OHA_1_04330 [nupB], OHA_1_02447 [nupB], OHA_1_03160 [nupB]) (relation type not given).
D-Xylose is linked to the complex of xylH_2 + xylF (relation type not given).
AI-2/D-Ribose/D-Xylose is linked to the complex of rbsA_4 group (rbsA_4, rbsA_6, mglA_4, rbsA_5) + rbsC_5 group (rbsC_5, lsrD_3, lsrD_2, rbsC_4, rbsC_7, rbsC_3) + rbsB_4 group (rbsB_4, rbsB_3, rbsB_2, rbsB_5) (relation type not given).
D-Galactofuranose is linked to the complex of ytfQ + rbsA_1 + ytfT/yjfF (relation type not given).
Biotin is linked to bioY (relation type not given).
D-Fructose is linked to the complex of mglA_2/mglA + rbsC_2/alsC + rbsB_1/rbsB (relation type not given).
D-Rhamnose is linked to the complex of rbsA_1 + lsrD_1 + rbsC_1 + lsrB_1 (relation type not given).
Biotin is linked to bioY (relation type not given).
sn-Glycerol 3-phosphate is linked to the complex of ugpC_5/ugpC_1 + lacG_2 + ugpA_2 + ugpB (relation type not given).
Glycerol is linked to the complex of ugpC/ugpC_3 + sugB/sugB_2 + ycjO/lacF_4 + OHA_2_00114 [glpV]/OHA_1_03420 [glpV] + sugC/sugC_3 (relation type not given).

[Genes]
sbp (OHA_1_04267): sulfate-binding protein precursor [K23163]
cysT (OHA_1_04268): sulfate transport system permease protein CysT [K02046]
cysW_2 (OHA_1_04269): sulfate transport system permease protein CysW [K02047]
cysA_4 (OHA_1_04270): sulfate/thiosulfate import ATP-binding protein CysA [K02045; EC 7.3.2.3]
nrtA_1 (OHA_1_02058): nitrate transport protein NrtA precursor [K15576]
cmpB_2 (OHA_1_02057): bicarbonate transport system permease protein CmpB [K15577]
cmpC (OHA_1_02056): bicarbonate transport ATP-binding protein CmpC [K15578; EC 7.3.2.4]
ssuA_4 (OHA_1_03873): putative aliphatic sulfonates-binding protein precursor [K15553]
ssuC_9 (OHA_1_03872): putative aliphatic sulfonates transport permease protein SsuC [K15554]
ssuB_4 (OHA_1_03871): aliphatic sulfonates import ATP-binding protein SsuB [K15555; EC 7.6.2.14]
OHA_1_03475: putative thiamine biosynthesis protein [K15598]
ssuC_8 (OHA_1_03474): putative aliphatic sulfonates transport permease protein SsuC [K15599]
ssuB_3 (OHA_1_03473): aliphatic sulfonates import ATP-binding protein SsuB [K15600]
modA (OHA_1_03412): molybdate-binding periplasmic protein precursor [K02020]
modB_1 (OHA_1_03411): molybdenum transport system permease protein ModB [K02018]
cysA_3 (OHA_1_03410): sulfate/thiosulfate import ATP-binding protein CysA [K02017; EC 7.3.2.5]
futA1 (OHA_1_03952): iron uptake protein A1 precursor [K02012]
OHA_1_00262: bacterial extracellular solute-binding protein [K02012]
modB_2 (OHA_1_03951): molybdenum transport system permease protein ModB [K02011]
potA_4 (OHA_1_00618): spermidine/putrescine import ATP-binding protein PotA [K02010; EC 7.2.2.7]
OHA_1_00434: spermidine/putrescine ABC transporter periplasmic substrate-binding protein [K11069]
OHA_1_01314: spermidine/putrescine ABC transporter periplasmic substrate-binding protein [K11069]
potD_2 (OHA_1_02403): spermidine/putrescine-binding periplasmic protein precursor [K11069]
potD_1 (OHA_1_00482): spermidine/putrescine-binding periplasmic protein precursor [K11069]
potF_1 (OHA_1_00491): putrescine-binding periplasmic protein precursor [K11069]
potD (OHA_2_00052): spermidine/putrescine-binding periplasmic protein precursor [K11069]
potF_3 (OHA_1_02857): putrescine-binding periplasmic protein precursor [K11069]
ydcV_1 (OHA_1_00431): inner membrane ABC transporter permease protein YdcV [K11070]
ydcV_5 (OHA_1_01311): inner membrane ABC transporter permease protein YdcV [K11070]
ydcV_9 (OHA_1_02860): inner membrane ABC transporter permease protein YdcV [K11070]
ydcV_7 (OHA_1_02402): inner membrane ABC transporter permease protein YdcV [K11070]
ydcV_2 (OHA_1_00485): inner membrane ABC transporter permease protein YdcV [K11070]
ydcV_3 (OHA_1_00492): inner membrane ABC transporter permease protein YdcV [K11070]
ydcV_8 (OHA_1_02743): inner membrane ABC transporter permease protein YdcV [K11070]
potB_1 (OHA_1_00432): spermidine/putrescine transport system permease protein PotB [K11071]
potB_5 (OHA_1_01312): spermidine/putrescine transport system permease protein PotB [K11071]
potH_2 (OHA_1_02859): putrescine transport system permease protein PotH [K11071]
potH_1 (OHA_1_02401): putrescine transport system permease protein PotH [K11071]
potB_2 (OHA_1_00484): spermidine/putrescine transport system permease protein PotB [K11071]
potB_3 (OHA_1_00493): spermidine/putrescine transport system permease protein PotB [K11071]
potB_7 (OHA_1_02744): spermidine/putrescine transport system permease protein PotB [K11071]
potA_1 (OHA_1_00433): spermidine/putrescine import ATP-binding protein PotA [K11072; EC 7.6.2.11]
malK_3 (OHA_1_01313): maltose/maltodextrin import ATP-binding protein MalK [K11072; EC 7.6.2.11]
potA_11 (OHA_1_02858): spermidine/putrescine import ATP-binding protein PotA [K11072; EC 7.6.2.11]
potA_8 (OHA_1_02405): spermidine/putrescine import ATP-binding protein PotA [K11072; EC 7.6.2.11]
potA_2 (OHA_1_00483): spermidine/putrescine import ATP-binding protein PotA [K11072; EC 7.6.2.11]
potA_3 (OHA_1_00494): spermidine/putrescine import ATP-binding protein PotA [K11072; EC 7.6.2.11]
potA_9 (OHA_1_02742): spermidine/putrescine import ATP-binding protein PotA [K11072; EC 7.6.2.11]
potF_4 (OHA_1_03947): putrescine-binding periplasmic protein precursor [K11073]
ydcV_12 (OHA_1_03950): inner membrane ABC transporter permease protein YdcV [K11074]
potH_3 (OHA_1_03949): putrescine transport system permease protein PotH [K11075]
potA_14 (OHA_1_03948): spermidine/putrescine import ATP-binding protein PotA [K11076; EC 7.6.2.16]
OHA_1_01349: substrate binding domain of ABC-type glycine betaine transport system [K02002]
OHA_1_00409: substrate binding domain of ABC-type glycine betaine transport system [K02002]
gbuC (OHA_1_02272): glycine betaine/carnitine transport binding protein GbuC precursor [K02002]
OHA_1_00553: glycine betaine transporter periplasmic subunit [K02002]
opuAB_1 (OHA_1_01347): glycine betaine transport system permease protein OpuAB [K02001]
opuAB_2 (OHA_1_02271): glycine betaine transport system permease protein OpuAB [K02001]
proW (OHA_1_00554): glycine betaine/L-proline transport system permease protein ProW [K02001]
opuAA_2 (OHA_1_01348): glycine betaine transport ATP-binding protein OpuAA [K02000; EC 7.6.2.9]
opuAA_3 (OHA_1_02270): glycine betaine transport ATP-binding protein OpuAA [K02000; EC 7.6.2.9]
opuAA_1 (OHA_1_00555): glycine betaine transport ATP-binding protein OpuAA [K02000; EC 7.6.2.9]
malK_1 (OHA_1_00404): maltose/maltodextrin import ATP-binding protein MalK [K10111; EC 7.5.2.-]
malK_4 (OHA_1_03636): maltose/maltodextrin import ATP-binding protein MalK [K10111; EC 7.5.2.-]
ugpC_2 (OHA_1_02375): sn-glycerol-3-phosphate import ATP-binding protein UgpC [K10112; EC 7.5.2.-]
ugpC_4 (OHA_1_03893): sn-glycerol-3-phosphate import ATP-binding protein UgpC [K10112; EC 7.5.2.-]
sugC_1 (OHA_1_02323): trehalose import ATP-binding protein SugC [K10112; EC 7.5.2.-]
sugC_2 (OHA_1_02324): trehalose import ATP-binding protein SugC [K10112; EC 7.5.2.-]
ugpC_6 (OHA_1_04244): sn-glycerol-3-phosphate import ATP-binding protein UgpC [K10191]
OHA_1_03639: bacterial extracellular solute-binding protein [K10227]
ugpA_1 (OHA_1_03638): sn-glycerol-3-phosphate transport system permease protein UgpA [K10228]
sugB_3 (OHA_1_03637): trehalose transport system permease protein SugB [K10229]
OHA_1_01231: bacterial extracellular solute-binding protein [K10232]
lacF_2 (OHA_1_01232): lactose transport system permease protein LacF [K10233]
araQ_2 (OHA_1_01233): L-arabinose transport system permease protein AraQ [K10234]
malK_2 (OHA_1_01235): maltose/maltodextrin import ATP-binding protein MalK [K10235]
msmE (OHA_1_00400): multiple sugar-binding protein precursor [K17241]
lacF_1 (OHA_1_00399): lactose transport system permease protein LacF [K17242]
araQ_1 (OHA_1_00398): L-arabinose transport system permease protein AraQ [K17243]
chvE (OHA_1_00253): multiple sugar-binding periplasmic receptor ChvE precursor [K10546]
xylH_1 (OHA_1_00255): xylose transport system permease protein XylH [K10547]
xylG (OHA_1_00254): xylose import ATP-binding protein XylG [K10548; EC 7.5.2.-]
OHA_1_04381: mce related protein [K02067]
mlaE (OHA_1_04379): putative phospholipid ABC transporter permease protein MlaE [K02066]
OHA_1_04380: putative ABC transporter ATP-binding protein [K02065]
OHA_1_00585: purine-binding protein precursor [K07335]
tmpC (OHA_1_02804): membrane lipoprotein TmpC precursor [K07335]
OHA_1_02444: purine-binding protein precursor [K07335]
OHA_1_04329: purine-binding protein precursor [K07335]
OHA_1_02836: purine-binding protein precursor [K07335]
OHA_1_03162: purine-binding protein precursor [K07335]
OHA_1_02802: branched-chain amino acid transport system/permease component [K23535]
OHA_1_00583: branched-chain amino acid transport system/permease component [K23535]
OHA_1_04330: branched-chain amino acid transport system/permease component [K23535]
OHA_1_02447: branched-chain amino acid transport system/permease component [K23535]
OHA_1_03160: inner membrane ABC transporter permease protein YjfF [K23535]
OHA_1_03159: branched-chain amino acid transport system/permease component [K23536]
OHA_1_02448: branched-chain amino acid transport system/permease component [K23536]
OHA_1_04331: inner membrane ABC transporter permease protein YjfF [K23536]
OHA_1_02801: branched-chain amino acid transport system/permease component [K23536]
OHA_1_00584: branched-chain amino acid transport system/permease component [K23536]
rbsA_2 (OHA_1_02446): ribose import ATP-binding protein RbsA [K23537]
mglA_3 (OHA_1_02803): galactose/methylgalactoside import ATP-binding protein MglA [K23537]
lsrA (OHA_1_03161): autoinducer 2 import ATP-binding protein LsrA [K23537]
mglA_5 (OHA_1_04336): galactose/methylgalactoside import ATP-binding protein MglA [K23537]
mglA_1 (OHA_1_00582): galactose/methylgalactoside import ATP-binding protein MglA [K23537]
rbsB_4 (OHA_1_03831): D-ribose-binding periplasmic protein precursor [K10439]
rbsB_3 (OHA_1_03623): D-ribose-binding periplasmic protein precursor [K10439]
rbsB_2 (OHA_1_03137): D-ribose-binding periplasmic protein precursor [K10439]
rbsB_5 (OHA_1_04257): D-ribose-binding periplasmic protein precursor [K10439]
rbsC_5 (OHA_1_03833): ribose transport system permease protein RbsC [K10440]
lsrD_3 (OHA_1_03834): autoinducer 2 import system permease protein LsrD [K10440]
lsrD_2 (OHA_1_03625): autoinducer 2 import system permease protein LsrD [K10440]
rbsC_4 (OHA_1_03626): ribose transport system permease protein RbsC [K10440]
rbsC_7 (OHA_1_04255): ribose transport system permease protein RbsC [K10440]
rbsC_3 (OHA_1_03136): ribose transport system permease protein RbsC [K10440]
rbsA_4 (OHA_1_03135): ribose import ATP-binding protein RbsA [K10441; EC 7.5.2.7]
rbsA_6 (OHA_1_03832): ribose import ATP-binding protein RbsA [K10441; EC 7.5.2.7]
mglA_4 (OHA_1_04256): galactose/methylgalactoside import ATP-binding protein MglA [K10441; EC 7.5.2.7]
rbsA_5 (OHA_1_03624): ribose import ATP-binding protein RbsA [K10441; EC 7.5.2.7]
ytfQ (OHA_2_00065): ABC transporter periplasmic-binding protein YtfQ precursor [K23508]
ytfT (OHA_2_00067): inner membrane ABC transporter permease protein YtfT [K23509]
yjfF (OHA_2_00068): inner membrane ABC transporter permease protein YjfF [K23509]
rbsA_1 (OHA_2_00066): ribose import ATP-binding protein RbsA [K10820; EC 7.5.2.9]
xylF (OHA_1_03927): D-xylose-binding periplasmic protein precursor [K10543]
xylH_2 (OHA_1_03926): xylose transport system permease protein XylH [K10544]
rbsB_1 (OHA_1_01992): D-ribose-binding periplasmic protein precursor [K10552]
rbsB (OHA_2_00044): D-ribose-binding periplasmic protein precursor [K10552]
rbsC_2 (OHA_1_01991): ribose transport system permease protein RbsC [K10553]
alsC (OHA_2_00043): D-allose transport system permease protein AlsC [K10553]
mglA_2 (OHA_1_01990): galactose/methylgalactoside import ATP-binding protein MglA [K10554]
mglA (OHA_2_00042): galactose/methylgalactoside import ATP-binding protein MglA [K10554]
lsrB_1 (OHA_1_01321): autoinducer 2-binding protein LsrB precursor [K10559]
rbsC_1 (OHA_1_01323): ribose transport system permease protein RbsC [K10560]
lsrD_1 (OHA_1_01324): autoinducer 2 import system permease protein LsrD [K10561]
rbsA_1 (OHA_1_01322): ribose import ATP-binding protein RbsA [K10562; EC 7.5.2.-]
OHA_2_00114: bacterial extracellular solute-binding protein [K17321]
OHA_1_03420: bacterial extracellular solute-binding protein [K17321]
ycjO (OHA_2_00111): inner membrane ABC transporter permease protein YcjO [K17322]
lacF_4 (OHA_1_03417): lactose transport system permease protein LacF [K17322]
sugB (OHA_2_00112): trehalose transport system permease protein SugB [K17323]
sugB_2 (OHA_1_03418): trehalose transport system permease protein SugB [K17323]
ugpC (OHA_2_00109): sn-glycerol-3-phosphate import ATP-binding protein UgpC [K17324]
ugpC_3 (OHA_1_03415): sn-glycerol-3-phosphate import ATP-binding protein UgpC [K17324]
sugC (OHA_2_00110): trehalose import ATP-binding protein SugC [K17325]
sugC_3 (OHA_1_03416): trehalose import ATP-binding protein SugC [K17325]
ugpB (OHA_1_04050): sn-glycerol-3-phosphate-binding periplasmic protein UgpB precursor [K05813]
ugpA_2 (OHA_1_04049): sn-glycerol-3-phosphate transport system permease protein UgpA [K05814]
lacG_2 (OHA_1_04048): lactose transport system permease protein LacG [K05815]
ugpC_5 (OHA_1_04047): sn-glycerol-3-phosphate import ATP-binding protein UgpC [K05816; EC 7.6.2.10]
ugpC_1 (OHA_1_01489): sn-glycerol-3-phosphate import ATP-binding protein UgpC [K05816; EC 7.6.2.10]
OHA_1_02988: PBP superfamily domain protein [K02040]
pstS (OHA_1_01403): phosphate-binding protein PstS precursor [K02040]
pstC (OHA_1_01404): phosphate transport system permease protein PstC [K02037]
pstA (OHA_1_01405): phosphate transport system permease protein PstA [K02038]
pstB (OHA_1_01406): phosphate import ATP-binding protein PstB [K02036; EC 7.3.2.1]
phnD (OHA_1_03889): phosphate-import protein PhnD precursor [K02044]
phnE_1 (OHA_1_03887): phosphate-import permease protein PhnE [K02042]
phnE_2 (OHA_1_03888): phosphate-import permease protein PhnE [K02042]
phnC (OHA_1_03890): phosphate-import ATP-binding protein PhnC [K02041; EC 7.3.2.2]
occT (OHA_1_01562): octopine-binding periplasmic protein precursor [K10018]
occM_3 (OHA_1_01565): octopine transport system permease protein OccM [K10019]
occM_4 (OHA_1_02044): octopine transport system permease protein OccM [K10019]
occQ (OHA_1_01564): octopine transport system permease protein OccQ [K10020]
hisQ_2 (OHA_1_02045): histidine transport system permease protein HisQ [K10020]
occP (OHA_1_01566): octopine permease ATP-binding protein P [K10021; EC 7.4.2.1]
aapJ (OHA_1_00573): general L-amino acid-binding periplasmic protein AapJ precursor [K09969]
yecS_1 (OHA_1_00574): inner membrane amino-acid ABC transporter permease protein YecS [K09970]
yhdY (OHA_1_00575): inner membrane amino-acid ABC transporter permease protein YhdY [K09971]
glnQ_4 (OHA_1_00576): glutamine transport ATP-binding protein GlnQ [K09972; EC 7.4.2.1]
hisJ (OHA_1_00242): histidine-binding periplasmic protein precursor [K10022]
argT_1 (OHA_1_00241): lysine-arginine-ornithine-binding periplasmic protein precursor [K10022]
occM_1 (OHA_1_00239): octopine transport system permease protein OccM [K10023]
hisQ_1 (OHA_1_00240): histidine transport system permease protein HisQ [K10024]
glnQ_2 (OHA_1_00238): glutamine transport ATP-binding protein GlnQ [K10025; EC 7.4.2.1]
OHA_1_03866: hypothetical protein [K01999]
OHA_1_02390: hypothetical protein [K01999]
OHA_1_04028: hypothetical protein [K01999]
OHA_1_04036: hypothetical protein [K01999]
OHA_1_00038: hypothetical protein [K01999]
livJ (OHA_1_00039): leu/Ile/Val-binding protein precursor [K01999]
OHA_1_03255: hypothetical protein [K01999]
livH_6 (OHA_1_03864): high-affinity branched-chain amino acid transport system permease protein LivH [K01997]
livH_7 (OHA_1_04025): high-affinity branched-chain amino acid transport system permease protein LivH [K01997]
livH_8 (OHA_1_04033): high-affinity branched-chain amino acid transport system permease protein LivH [K01997]
livH_1 (OHA_1_00032): high-affinity branched-chain amino acid transport system permease protein LivH [K01997]
livH_5 (OHA_1_03247): high-affinity branched-chain amino acid transport system permease protein LivH [K01997]
livH_2 (OHA_1_01188): high-affinity branched-chain amino acid transport system permease protein LivH [K01997]
OHA_1_03865: leucine/isoleucine/valine transporter permease subunit [K01998]
OHA_1_04024: leucine/isoleucine/valine transporter permease subunit [K01998]
OHA_1_04032: leucine/isoleucine/valine transporter permease subunit [K01998]
livH_4 (OHA_1_03246): high-affinity branched-chain amino acid transport system permease protein LivH [K01998]
OHA_1_00033: leucine/isoleucine/valine transporter permease subunit [K01998]
lptB_3 (OHA_1_03863): lipopolysaccharide export system ATP-binding protein LptB [K01995]
lptB_4 (OHA_1_04027): lipopolysaccharide export system ATP-binding protein LptB [K01995]
lptB_5 (OHA_1_04035): lipopolysaccharide export system ATP-binding protein LptB [K01995]
glnQ_1 (OHA_1_00034): glutamine transport ATP-binding protein GlnQ [K01995]
lptB_1 (OHA_1_03249): lipopolysaccharide export system ATP-binding protein LptB [K01995]
livF_4 (OHA_1_03867): high-affinity branched-chain amino acid transport ATP-binding protein LivF [K01996]
livF_5 (OHA_1_04026): high-affinity branched-chain amino acid transport ATP-binding protein LivF [K01996]
livF_6 (OHA_1_04034): high-affinity branched-chain amino acid transport ATP-binding protein LivF [K01996]
livF_3 (OHA_1_03248): high-affinity branched-chain amino acid transport ATP-binding protein LivF [K01996]
livF_1 (OHA_1_00035): high-affinity branched-chain amino acid transport ATP-binding protein LivF [K01996]
amiC_1 (OHA_2_00085): aliphatic amidase expression-regulating protein [K11959]
amiC_2 (OHA_2_00086): aliphatic amidase expression-regulating protein [K11959]
amiC_3 (OHA_1_02477): aliphatic amidase expression-regulating protein [K11959]
livH (OHA_2_00087): high-affinity branched-chain amino acid transport system permease protein LivH [K11960]
livH_3 (OHA_1_02476): high-affinity branched-chain amino acid transport system permease protein LivH [K11960]
OHA_2_00088: leucine/isoleucine/valine transporter permease subunit [K11961]
OHA_1_02475: leucine/isoleucine/valine transporter permease subunit [K11961]
rbsA_3 (OHA_1_02474): ribose import ATP-binding protein RbsA [K11962]
rbsA_2 (OHA_2_00089): ribose import ATP-binding protein RbsA [K11962]
livF (OHA_2_00090): high-affinity branched-chain amino acid transport ATP-binding protein LivF [K11963]
livF_2 (OHA_1_02473): high-affinity branched-chain amino acid transport ATP-binding protein LivF [K11963]
oppA_1 (OHA_1_00166): periplasmic oligopeptide-binding protein precursor [K15580]
oppB (OHA_1_00167): oligopeptide transport system permease protein OppB [K15581]
oppC (OHA_1_00168): oligopeptide transport system permease protein OppC [K15582]
gsiA_1 (OHA_1_00169): glutathione import ATP-binding protein GsiA [K10823, K15583]
dppA_2 (OHA_1_04352): periplasmic dipeptide transport protein precursor [K12368]
dppA_1 (OHA_1_04283): periplasmic dipeptide transport protein precursor [K12368]
dppB_2 (OHA_1_04282): dipeptide transport system permease protein DppB [K12369]
dppB_3 (OHA_1_04350): dipeptide transport system permease protein DppB [K12369]
dppC (OHA_1_04349): dipeptide transport system permease protein DppC [K12370]
gsiD_3 (OHA_1_04281): glutathione transport system permease protein GsiD [K12370]
oppD_3 (OHA_1_04347): oligopeptide transport ATP-binding protein OppD [K12371]
ddpD_2 (OHA_1_04280): putative D,D-dipeptide transport ATP-binding protein DdpD [K12371]
oppF_5 (OHA_1_04346): oligopeptide transport ATP-binding protein OppF [K12372]
oppF_4 (OHA_1_04279): oligopeptide transport ATP-binding protein OppF [K12372]
appA_2 (OHA_1_02940): oligopeptide-binding protein AppA precursor [K13893]
gsiB (OHA_1_02941): glutathione-binding protein GsiB precursor [K13893]
yejB (OHA_1_02942): inner membrane ABC transporter permease protein YejB [K13894]
yejE (OHA_1_02943): inner membrane ABC transporter permease protein YejE [K13895]
gsiA_2 (OHA_1_02946): glutathione import ATP-binding protein GsiA [K13896]
bioY (OHA_1_00699): biotin transporter BioY [K03523]
smc_2 (OHA_1_03063): chromosome partition protein Smc [K10107]
smc_3 (OHA_1_03281): chromosome partition protein Smc [K10107]
kpsM_1 (OHA_1_01962): polysialic acid transport protein KpsM [K09688]
kpsM_2 (OHA_1_03123): polysialic acid transport protein KpsM [K09688]
kpsT (OHA_1_03062): polysialic acid transport ATP-binding protein KpsT [K09689; EC 7.6.2.12]
lolE (OHA_1_00888): lipoprotein-releasing system transmembrane protein LolE [K09808]
lolD_1 (OHA_1_00889): lipoprotein-releasing system ATP-binding protein LolD [K09810; EC 7.6.2.-]
OHA_1_03803: heme exporter protein D CcmD [K02196]
ccmC (OHA_1_03802): heme exporter protein C [K02195]
ccmB (OHA_1_03011): heme exporter protein B [K02194]
ccmA (OHA_1_03012): cytochrome c biogenesis ATP-binding export protein CcmA [K02193; EC 7.6.2.5]
OHA_1_00869: putative permease YjgP/YjgQ family protein [K07091]
lptG (OHA_1_00868): lipopolysaccharide export system permease protein LptG [K11720]
lptB_2 (OHA_1_03308): lipopolysaccharide export system ATP-binding protein LptB [K06861; EC 7.5.2.5]
OHA_1_04065: ABC-2 family transporter protein [K19341]
yxlF (OHA_1_04064): putative ABC transporter ATP-binding protein YxlF [K19340]
OHA_1_02734: cell division ABC transporter subunit FtsX [K09811]
ftsE (OHA_1_02733): cell division ATP-binding protein FtsE [K09812]
msbA_1 (OHA_1_01849): lipid A export ATP-binding/permease protein MsbA [K11085; EC 7.5.2.6]
apxIB (OHA_1_03397): toxin RTX-I translocation ATP-binding protein [K11004]
OHA_1_00159: putative multidrug export ATP-binding/permease protein [K24821]
OHA_1_01969: putative multidrug export ATP-binding/permease protein [K18893]
OHA_1_04119: putative multidrug export ATP-binding/permease protein [K18893]
irtB (OHA_1_02409): iron import ATP-binding/permease protein IrtB [K16012]
cydD (OHA_1_02410): ATP-binding/permease protein CydD [K16013]
